A KEGG organism pathway
Organism: Pectobacterium parmentieri RNS 08-42-1A (Prokaryotes > Bacteria > Enterobacteria > Pectobacterium)
Derived from the reference map by orthology, which does not show that the pathway is active here.

[Reactions]
- L-Aspartate => L-Asparagine. ATP + L-Aspartate + Ammonia <=> AMP + Diphosphate + L-Asparagine (R00483, EC 6.3.1.1). Catalysed by aspartate--ammonia ligase: A8F97_18760.
- L-Asparagine => L-Aspartate. L-Asparagine + H2O <=> L-Aspartate + Ammonia (R00485, EC 3.5.1.1). Catalysed by L-asparaginase: A8F97_07305, A8F97_02085; L-asparaginase / beta-aspartyl-peptidase: A8F97_19425.
- 3-Cyano-L-alanine => gamma-Glutamyl-beta-cyanoalanine. 3-Cyano-L-alanine + L-Glutamate <=> gamma-Glutamyl-beta-cyanoalanine + H2O (R03970, EC 2.3.2.2). Catalysed by gamma-glutamyltranspeptidase / glutathione hydrolase: A8F97_18025.
- 3-Aminopropiononitrile => gamma-Glutamyl-beta-aminopropiononitrile. 3-Aminopropiononitrile + L-Glutamate <=> gamma-Glutamyl-beta-aminopropiononitrile + H2O (R03971, EC 2.3.2.2). Catalysed by gamma-glutamyltranspeptidase / glutathione hydrolase: A8F97_18025.
- Dhurrin => (S)-4-Hydroxymandelonitrile. Dhurrin + H2O <=> (S)-4-Hydroxymandelonitrile + beta-D-Glucose (R10035, EC 3.2.1.21). Catalysed by beta-glucosidase: A8F97_04075.
- Glycine <=> L-Serine. 5,10-Methylenetetrahydrofolate + Glycine + H2O <=> Tetrahydrofolate + L-Serine (R00945, EC 2.1.2.1). Catalysed by glycine hydroxymethyltransferase: A8F97_12700, glyA (A8F97_21405).
- Prunasin => Mandelonitrile. Prunasin + H2O <=> Mandelonitrile + D-Glucose (R02558, EC 3.2.1.21). Catalysed by beta-glucosidase: A8F97_04075.
- Amygdalin => Prunasin. Prunasin + D-Glucose <=> Amygdalin + H2O (R02985, EC 3.2.1.21). Catalysed by beta-glucosidase: A8F97_04075.
- Lotaustralin => (2R)-2-Hydroxy-2-methylbutanenitrile. Lotaustralin + H2O <=> (2R)-2-Hydroxy-2-methylbutanenitrile + beta-D-Glucose (R10039, EC 3.2.1.21). Catalysed by beta-glucosidase: A8F97_04075.
- Linamarin => Acetone cyanohydrin. Linamarin + H2O <=> Acetone cyanohydrin + beta-D-Glucose (R10040, EC 3.2.1.21). Catalysed by beta-glucosidase: A8F97_04075.

This pathway is Cyanoamino acid metabolism - Pectobacterium parmentieri RNS 08-42-1A.
KEGG pathway ppar00460
Class: Metabolism > Metabolism of other amino acids
